Organism: Neisseria brasiliensis. Proteins placed by automatic annotation (unreviewed entries).

Sub-pathway: protein N(6)-(lipoyl)lysine from octanoyl-[acyl-carrier-protein]
Step 1 of 2: lipoyl(octanoyl) transferase (EC 2.3.1.181). Genes: lipB (GJU80_12420, A0A5Q3S8S1)
  octanoyl-[ACP] + L-lysyl-[protein] = N(6)-octanoyl-L-lysyl-[protein] + holo-[ACP] + H(+) [RHEA:17665]
Step 2 of 2: lipoyl synthase (EC 2.8.1.8). Genes: lipA (GJU80_12415, A0A7X2KZN5)
  [[Fe-S] cluster scaffold protein carrying a second [4Fe-4S](2+) cluster] + N(6)-octanoyl-L-lysyl-[protein] + 2 oxidized [2Fe-2S]-[ferredoxin] + 2 S-adenosyl-L-methionine + 4 H(+) = [[Fe-S] cluster scaffold protein] + N(6)-[(R)-dihydrolipoyl]-L-lysyl-[protein] + 4 Fe(3+) + 2 hydrogen sulfide + 2 5'-deoxyadenosine + 2 L-methionine + 2 reduced [2Fe-2S]-[ferredoxin] [RHEA:16585]

Pathway: protein lipoylation via endogenous pathway (protein modification) in Neisseria brasiliensis.
